Organism: Terrapene triunguis. Proteins placed by automatic annotation (unreviewed entries).

Sub-pathway: (R)-mevalonate from acetyl-CoA
Step 2 of 3: hydroxymethylglutaryl-CoA synthase (EC 2.3.3.10). Genes: HMGCS1 (A0A674I555), LOC112107394 (A0A674IK81), LOC113407212 (A0A674JZR5)
  acetoacetyl-CoA + acetyl-CoA + H2O = (3S)-3-hydroxy-3-methylglutaryl-CoA + CoA + H(+) [RHEA:10188]
Step 3 of 3: hydroxymethylglutaryl-CoA reductase (NADPH) (EC 1.1.1.34). Genes: HMGCR (A0A674J0N2)
  (R)-mevalonate + 2 NADP(+) + CoA = (3S)-3-hydroxy-3-methylglutaryl-CoA + 2 NADPH + 2 H(+) [RHEA:15989]

Pathway: (R)-mevalonate biosynthesis (metabolic intermediate biosynthesis) in Terrapene triunguis.
